Organism: Fragaria vesca
Source: MapMan bin assignment (PLAZA 5.0)

Genes assigned to this bin (1):
- FvH4_2g34610

MapMan bin: Cell cycle organisation > DNA replication > preinitiation > origin recognition complex > component ORC2
Identifier: 13.2.1.1.2
Parent bin: Cell cycle organisation > DNA replication > preinitiation > origin recognition complex
